# Cyanoamino acid metabolism - Paludibacter propionicigenes
KEGG pathway ppn00460
Organism: Paludibacter propionicigenes (Prokaryotes > Bacteria > Bacteroidota > Paludibacter)
Genes are placed on KEGG's reference pathway by orthology. The organism may not use every step.
Class: Metabolism > Metabolism of other amino acids

Reactions
* L-Aspartate => L-Asparagine. ATP + L-Aspartate + Ammonia <=> AMP + Diphosphate + L-Asparagine (R00483, EC 6.3.1.1). Catalysed by aspartate--ammonia ligase: Palpr_0858.
* L-Asparagine => L-Aspartate. L-Asparagine + H2O <=> L-Aspartate + Ammonia (R00485, EC 3.5.1.1). Catalysed by L-asparaginase: Palpr_1845.
* 3-Cyano-L-alanine => gamma-Glutamyl-beta-cyanoalanine. 3-Cyano-L-alanine + L-Glutamate <=> gamma-Glutamyl-beta-cyanoalanine + H2O (R03970, EC 2.3.2.2). Catalysed by gamma-glutamyltranspeptidase / glutathione hydrolase: Palpr_1600.
* 3-Aminopropiononitrile => gamma-Glutamyl-beta-aminopropiononitrile. 3-Aminopropiononitrile + L-Glutamate <=> gamma-Glutamyl-beta-aminopropiononitrile + H2O (R03971, EC 2.3.2.2). Catalysed by gamma-glutamyltranspeptidase / glutathione hydrolase: Palpr_1600.
* Dhurrin => (S)-4-Hydroxymandelonitrile. Dhurrin + H2O <=> (S)-4-Hydroxymandelonitrile + beta-D-Glucose (R10035, EC 3.2.1.21). Catalysed by beta-glucosidase: Palpr_2918, Palpr_2117, Palpr_2120, Palpr_2004, Palpr_2005, Palpr_2557, Palpr_0341, Palpr_1635, Palpr_0243, Palpr_1269, Palpr_1634.
* Glycine <=> L-Serine. 5,10-Methylenetetrahydrofolate + Glycine + H2O <=> Tetrahydrofolate + L-Serine (R00945, EC 2.1.2.1). Catalysed by glycine hydroxymethyltransferase: Palpr_0486.
* Prunasin => Mandelonitrile. Prunasin + H2O <=> Mandelonitrile + D-Glucose (R02558, EC 3.2.1.21). Catalysed by beta-glucosidase: Palpr_2918, Palpr_2117, Palpr_2120, Palpr_2004, Palpr_2005, Palpr_2557, Palpr_0341, Palpr_1635, Palpr_0243, Palpr_1269, Palpr_1634.
* Amygdalin => Prunasin. Prunasin + D-Glucose <=> Amygdalin + H2O (R02985, EC 3.2.1.21). Catalysed by beta-glucosidase: Palpr_2918, Palpr_2117, Palpr_2120, Palpr_2004, Palpr_2005, Palpr_2557, Palpr_0341, Palpr_1635, Palpr_0243, Palpr_1269, Palpr_1634.
* Lotaustralin => (2R)-2-Hydroxy-2-methylbutanenitrile. Lotaustralin + H2O <=> (2R)-2-Hydroxy-2-methylbutanenitrile + beta-D-Glucose (R10039, EC 3.2.1.21). Catalysed by beta-glucosidase: Palpr_2918, Palpr_2117, Palpr_2120, Palpr_2004, Palpr_2005, Palpr_2557, Palpr_0341, Palpr_1635, Palpr_0243, Palpr_1269, Palpr_1634.
* Linamarin => Acetone cyanohydrin. Linamarin + H2O <=> Acetone cyanohydrin + beta-D-Glucose (R10040, EC 3.2.1.21). Catalysed by beta-glucosidase: Palpr_2918, Palpr_2117, Palpr_2120, Palpr_2004, Palpr_2005, Palpr_2557, Palpr_0341, Palpr_1635, Palpr_0243, Palpr_1269, Palpr_1634.
